Molybdopterin biosynthesis in Talaromyces rugulosus

Class: Cofactor biosynthesis. Proteins placed by automatic annotation (unreviewed entries).

Member: molybdopterin synthase (EC 2.8.1.12). Genes: cnxH (TRUGW13939_01693, A0A7H8QM42), cnxH (TRUGW13939_11003, A0A7H8RBM6)
  2 [molybdopterin-synthase sulfur-carrier protein]-C-terminal-Gly-aminoethanethioate + cyclic pyranopterin phosphate + H2O = molybdopterin + 2 [molybdopterin-synthase sulfur-carrier protein]-C-terminal Gly-Gly + 2 H(+) [RHEA:26333]
Member: molybdopterin-synthase adenylyltransferase (EC 2.7.7.80); molybdopterin synthase sulfurtransferase (EC 2.8.1.11). Genes: uba4 (TRUGW13939_01587, A0A7H8QKM5)
  [molybdopterin-synthase sulfur-carrier protein]-C-terminal Gly-Gly + ATP + H(+) = [molybdopterin-synthase sulfur-carrier protein]-C-terminal Gly-Gly-AMP + diphosphate [RHEA:43616]
  [molybdopterin-synthase sulfur-carrier protein]-C-terminal Gly-Gly-AMP + S-sulfanyl-L-cysteinyl-[cysteine desulfurase] + AH2 = [molybdopterin-synthase sulfur-carrier protein]-C-terminal-Gly-aminoethanethioate + L-cysteinyl-[cysteine desulfurase] + A + AMP + 2 H(+) [RHEA:48612]
Member: cyclic pyranopterin monophosphate synthase (EC 4.6.1.17). Genes: TRUGW13939_01697 (A0A7H8QL01)
  (8S)-3',8-cyclo-7,8-dihydroguanosine 5'-triphosphate = cyclic pyranopterin phosphate + diphosphate [RHEA:49580]
Member: cyclic pyranopterin monophosphate synthase (EC 4.6.1.17); GTP 3',8-cyclase (EC 4.1.99.22). Genes: TRUGW13939_01696 (A0A7H8QL35), TRUGW13939_09315 (A0A7H8R8E3)
  (8S)-3',8-cyclo-7,8-dihydroguanosine 5'-triphosphate = cyclic pyranopterin phosphate + diphosphate [RHEA:49580]
  GTP + AH2 + S-adenosyl-L-methionine = (8S)-3',8-cyclo-7,8-dihydroguanosine 5'-triphosphate + 5'-deoxyadenosine + L-methionine + A + H(+) [RHEA:49576]
Other members. Genes: cnxG (TRUGW13939_01692, A0A7H8QL06), cnxG (TRUGW13939_02149, A0A7H8QM98), TRUGW13939_05137 (A0A7H8QVM0)
